A KEGG organism pathway
Organism: Pseudochaenichthys georgianus (South Georgia icefish) (Eukaryotes > Animals > Fishes > other Teleostei)
Projected from a reference pathway through KEGG orthologs, so not all of it need apply to this organism.

Reactions
  (Glc)3 (GlcNAc)2 (Man)9 (PP-Dol)1 + Protein asparagine => Dolichyl diphosphate + (Glc)3 (GlcNAc)2 (Man)9 (Asn)1. Protein asparagine + G00008 <=> Dolichyl diphosphate + G00009 (R05976, EC 2.4.99.18). Catalysed by dolichyl-diphosphooligosaccharide---protein glycosyltransferase subunit 4: ost4 (117439848); dolichyl-diphosphooligosaccharide---protein glycosyltransferase subunit 1 (ribophorin I): rpn1 (117446758); dolichyl-diphosphooligosaccharide---protein glycosyltransferase subunit 2 (ribophorin II): rpn2 (117446814); dolichyl-diphosphooligosaccharide---protein glycosyltransferase subunit DAD1/OST2: dad1 (117462219); dolichyl-diphosphooligosaccharide---protein glycosyltransferase subunit DDOST/WBP1: ddost (117449789); dolichyl-diphosphooligosaccharide---protein glycosyltransferase subunit MAGT1/TUSC3: tusc3 (117440884), 117453853; oligosaccharyltransferase complex subunit OSTC: ostc (117463667); transmembrane protein 258: tmem258 (117448583); dolichyl-diphosphooligosaccharide--protein glycosyltransferase subunit KCP2: krtcap2 (117460939).
  (GlcNAc)2 (Man)9 (Asn)1 => (GlcNAc)2 (Man)8 (Asn)1. H2O + G00011 <=> D-Mannose + G10694 (R06722, EC 3.2.1.209). Catalysed by endoplasmic reticulum Man9GlcNAc2 1,2-alpha-mannosidase: man1b1b (117451914), man1b1a (117456011).
  (GlcNAc)2 (Man)8 (Asn)1 => (GlcNAc)2 (Man)5 (Asn)1. G10694 + 3 H2O <=> G00012 + 3 D-Mannose (R12479, EC 3.2.1.113). Catalysed by mannosyl-oligosaccharide alpha-1,2-mannosidase: man1a1 (117440124), 117460291, man1a2 (117466738).
  (GlcNAc)2 (Man)5 (Asn)1 => (GlcNAc)3 (Man)5 (Asn)1. UDP-N-acetyl-D-glucosamine + G00012 <=> UDP + G00013 (R05983, EC 2.4.1.101). Catalysed by alpha-1,3-mannosyl-glycoprotein beta-1,2-N-acetylglucosaminyltransferase: mgat1b (117455038), mgat1a (117461304).
  (GlcNAc)3 (Man)5 (Asn)1 => (GlcNAc)3 (Man)3 (Asn)1. G00013 + 2 H2O <=> G00014 + 2 alpha-D-Mannose (R05984, EC 3.2.1.114). Catalysed by alpha-mannosidase II: man2a2 (117447933).
  (GlcNAc)3 (Man)3 (Asn)1 => (GlcNAc)4 (Man)3 (Asn)1. UDP-N-acetyl-D-glucosamine + G00014 <=> UDP + G00015 (R05985, EC 2.4.1.143). Catalysed by alpha-1,6-mannosyl-glycoprotein beta-1,2-N-acetylglucosaminyltransferase: mgat2 (117439929), 117439992.
  (GlcNAc)4 (Man)3 (Asn)1 => Core fucose. GDP-L-fucose + G00015 <=> GDP + Core fucose (R05988, EC 2.4.1.68). Catalysed by glycoprotein 6-alpha-L-fucosyltransferase: fut8b (117440054).
  Core fucose => (Gal)2 (GlcNAc)4 (LFuc)1 (Man)3 (Asn)1. 2 UDP-D-galactose + Core fucose <=> 2 UDP + G00017 (R05989, EC 2.4.1.38). Catalysed by beta-1,4-galactosyltransferase 1: 117462626, 117465464; beta-1,4-galactosyltransferase 2: b4galt2 (117462985); beta-1,4-galactosyltransferase 3: b4galt3 (117449793), 117460510.
  (GlcNAc)3 (Man)3 (Asn)1 => (GlcNAc)3 (LFuc)1 (Man)3 (Asn)1. GDP-L-fucose + G00014 <=> GDP + G10770 (R09319, EC 2.4.1.68). Catalysed by glycoprotein 6-alpha-L-fucosyltransferase: fut8b.
  (Gal)1 (GlcNAc)3 (LFuc)1 (Man)3 (Asn)1 => (Gal)1 (GlcNAc)2 (LFuc)1 (Man)3 (Asn)1. G13057 + H2O <=> N-Acetyl-D-glucosamine + G13058 (R09323, EC 3.2.1.52). Catalysed by hexosaminidase: hexd (117465146).
  UDP-N-acetyl-D-glucosamine + N-Acetyl-D-glucosaminyldiphosphodolichol <=> UDP + N,N'-Chitobiosyldiphosphodolichol (R05970, EC 2.4.1.141). Catalysed by beta-1,4-N-acetylglucosaminyltransferase: 117454093.
  GDP-D-mannose + N,N'-Chitobiosyldiphosphodolichol <=> GDP + G00003 (R05972, EC 2.4.1.142). Catalysed by beta-1,4-mannosyltransferase: alg1 (117450901).
  GDP-D-mannose + G00003 <=> GDP + G00004 (R05973, EC 2.4.1.132). Catalysed by alpha-1,3/alpha-1,6-mannosyltransferase: alg2 (117461004).
  UDP-N-acetyl-D-glucosamine + G00015 <=> UDP + G00020 (R05987, EC 2.4.1.145). Catalysed by alpha-1,3-mannosylglycoprotein beta-1,4-N-acetylglucosaminyltransferase A/B: 117454174, mgat4a (117466662).
  G00005 + GDP-D-mannose <=> G10526 + GDP (R06127, EC 2.4.1.131). Catalysed by alpha-1,2-mannosyltransferase: alg11 (117456780).
  G10526 + GDP-D-mannose <=> G00006 + GDP (R06128, EC 2.4.1.131). Catalysed by alpha-1,2-mannosyltransferase: alg11.
  GDP-D-mannose + G00004 <=> GDP + G00005 (R06238, EC 2.4.1.257). Catalysed by alpha-1,3/alpha-1,6-mannosyltransferase: alg2.
  Dolichyl phosphate D-mannose + G00006 <=> Dolichyl phosphate + G10595 (R06258, EC 2.4.1.258). Catalysed by alpha-1,3-mannosyltransferase: alg3 (117462287).
  Dolichyl phosphate D-mannose + G10596 <=> Dolichyl phosphate + G10597 (R06260, EC 2.4.1.260). Catalysed by alpha-1,6-mannosyltransferase: alg12 (117468261).
  Dolichyl phosphate D-mannose + G10597 <=> Dolichyl phosphate + G00007 (R06261, EC 2.4.1.261). Catalysed by alpha-1,2-mannosyltransferase: alg9 (117458454).

Interactions and regulation (reference wiring, genes placed by orthology)
  man1b1b/man1b1a is linked to man1a1/man1a2/117460291 [MAN1A_C] (relation type not given).
  man1a1/man1a2/117460291 [MAN1A_C] is linked to mgat1b/mgat1a (relation type not given).
  mgat1b/mgat1a is linked to man2a2 (relation type not given).
  man2a2 is linked to mgat2/117439992 [MGAT2] (relation type not given).

Other genes on the map
  st3gal3a (117445534): N-acetyllactosaminide alpha-2,3-sialyltransferase (sialyltransferase 6) [K00781; EC 2.4.3.6]
  st3gal3b (117462087): N-acetyllactosaminide alpha-2,3-sialyltransferase (sialyltransferase 6) [K00781; EC 2.4.3.6]
  b4galnt3b (117448681): beta-1,4-N-acetylgalactosaminyltransferase 3 [K09656; EC 2.4.1.244]
  b4galnt4a (117448154): beta-1,4-N-acetylgalactosaminyltransferase 4 [K09657; EC 2.4.1.244]
  117444222: carbohydrate 4-sulfotransferase 8 [K09672; EC 2.8.2.-]
  117447893: beta-hexosaminidase subunit alpha-like [K12373; EC 3.2.1.52]
  hexa (117447894): beta-hexosaminidase subunit alpha [K12373; EC 3.2.1.52]
  hexb (117455884): LOW QUALITY PROTEIN: beta-hexosaminidase subunit beta [K12373; EC 3.2.1.52]

Name of this pathway: Various types of N-glycan biosynthesis - Pseudochaenichthys georgianus (South Georgia icefish)
KEGG pathway pgeo00513
Class: Metabolism > Glycan biosynthesis and metabolism

Modules complete in this genome
  N-glycosylation by oligosaccharyltransferase (M00072)
